Organism: Brassica rapa

Inferred computationally, by protein orthology, from the curated rice pathway; names of forms and residue numbers follow that pathway's proteins.

Steps, following the curated links (steps without a link are placed after those that make their inputs):

Step 1. (4alpha)-methyl-(5alpha)-ergosta-8,14,24(28)-trien-3beta-ol+NADPH->4alpha-methylfecosterol+NADP+
(4alpha)-methyl-(5alpha)-ergosta-8,14,24(28)-trien-3beta-ol + NADPH => 4alpha-methylfecosterol + NADP+
Compartment: cytosol
Enzyme or catalyst: Homologues of delta14-sterol reductase (LOC_OS01G25189.1), Delta14-sterol reductase activity (EC 1.3.1.70)
Where:
  Homologues of delta14-sterol reductase (LOC_OS01G25189.1) = any of A04p008110.1_BraROA, A07p027360.1_BraROA
Next: step 2

Step 2. 4alpha-methylfecosterol->24-methylenelophenol
4alpha-methylfecosterol => 24-methylenelophenol
Compartment: cytosol
Enzyme or catalyst: Homologues of 3-beta-hydroxysteroid-Delta-isomerase (LOC_OS01G01369.1), cholestenol delta-isomerase activity (EC 5.3.3.5)
Where:
  24-methylenelophenol = 24-methylidenelophenol
  Homologues of 3-beta-hydroxysteroid-Delta-isomerase (LOC_OS01G01369.1) = any of A06p017780.1_BraROA, A07p021480.1_BraROA
Next: step 3

Step 3. 24-methylenesterol C-methyltransferase
24-methylenelophenol + AdoMet => 24-ethylidenelophenol + AdoHcy
Compartment: cytosol
Enzyme or catalyst: Homologues of C-methyltransferase (LOC_OS03G04340.1), 24-methylenesterol C-methyltransferase activity (EC 2.1.1.143)
Where:
  AdoMet = S-adenosyl-L-methionine zwitterion
  24-ethylidenelophenol = (Z)-24-ethylidenelophenol
  AdoHcy = S-adenosyl-L-homocysteine zwitterion
  Homologues of C-methyltransferase (LOC_OS03G04340.1) = any of A06g502650.1_BraROA, A06p018060.1_BraROA, A07p048700.1_BraROA

Step 4. Farnesyl-diphosphate farnesyltransferase
FAPP => PPi + PSQPP
Compartment: cytosol
Enzyme or catalyst: Homologues of squalene synthetase (LOC_OS07G10130.1), obsolete farnesyl-diphosphate farnesyltransferase activity (EC 2.5.1.21)
Where:
  FAPP = 2-trans,6-trans-farnesyl diphosphate(3-)
  PSQPP = presqualene diphosphate
  Homologues of squalene synthetase (LOC_OS07G10130.1) = any of A03p068880.1_BraROA, A08p023570.1_BraROA, A01p004120.1_BraROA
Next: step 5

Step 5. presqualene diphosphate+NAD(P)H->squalene+NAD(P)++diphosphate
PSQPP + NAD(P)H => SQNE + NAD(P)+ + PPi
Compartment: cytosol
Enzyme or catalyst: Homologues of squalene synthetase (LOC_OS07G10130.1), obsolete farnesyl-diphosphate farnesyltransferase activity (EC 2.5.1.21)
Where:
  NAD(P)H = any of NADH, NADPH
  SQNE = squalene
  NAD(P)+ = any of NAD+, NADP+

Step 6. S-adenosyl-L-methionine+cycloartenol->S-adenosyl-L-homocysteine+24-methylenecycloartenol
AdoMet + cycloartenol => AdoHcy + 24-methylenecycloartenol
Compartment: cytosol
Enzyme or catalyst: A03g500900.1_BraROA, sterol 24-C-methyltransferase activity (EC 2.1.1.41)

Step 7. 5-dehydro episterol+NADPH->24-methylenecholesterol+NADP+
5-dehydro episterol + NADPH => 24-methylenecholesterol + NADP+
Compartment: cytosol
Enzyme or catalyst: Homologues of delta14-sterol reductase (LOC_OS02G26650.1), 7-dehydrocholesterol reductase activity (EC 1.3.1.21)
Where:
  Homologues of delta14-sterol reductase (LOC_OS02G26650.1) = any of A08p003780.1_BraROA, A05p024010.1_BraROA

Participating genes (13): A01p004120.1_BraROA, A03g500900.1_BraROA, A03p068880.1_BraROA, A04p008110.1_BraROA, A05p024010.1_BraROA, A06g502650.1_BraROA, A06p017780.1_BraROA, A06p018060.1_BraROA, A07p021480.1_BraROA, A07p027360.1_BraROA, A07p048700.1_BraROA, A08p003780.1_BraROA, A08p023570.1_BraROA

Name of the pathway: Sterol biosynthesis
Plant Reactome R-BRA-1119370; GO: sterol biosynthetic process (GO:0016126)

Part of: Secondary metabolism